Glycosylphosphatidylinositol-anchor biosynthesis in Myotis brandtii

Class: Glycolipid biosynthesis. Proteins placed by automatic annotation (unreviewed entries).

Member: N-acetylglucosaminylphosphatidylinositol deacetylase (EC 3.5.1.89). Genes: D623_10023275 (S7MZW3)
  a 6-(N-acetyl-alpha-D-glucosaminyl)-1-(1,2-diacyl-sn-glycero-3-phospho)-1D-myo-inositol + H2O = a 6-(alpha-D-glucosaminyl)-1-(1,2-diacyl-sn-glycero-3-phospho)-1D-myo-inositol + acetate [RHEA:11660]
Member: phosphatidylinositol N-acetylglucosaminyltransferase (EC 2.4.1.198). Genes: D623_10013278 (S7N2J2)
  a 1,2-diacyl-sn-glycero-3-phospho-(1D-myo-inositol) + UDP-N-acetyl-alpha-D-glucosamine = a 6-(N-acetyl-alpha-D-glucosaminyl)-1-(1,2-diacyl-sn-glycero-3-phospho)-1D-myo-inositol + UDP + H(+) [RHEA:14789]
Other members. Genes: D623_10009286 (S7MF92), D623_10014656 (S7MKH8), D623_10032723 (S7N4P1), D623_10024696 (S7NCF0), D623_10015979 (S7ND52), D623_10020319 (S7NIZ4), D623_10017891 (S7NPW2), D623_10032446 (S7PK90), D623_10029654 (S7PXG4), D623_10023708 (S7PYU0), D623_10021663 (S7QGH5)
